# Protein homeostasis > ubiquitin-proteasome system > 26S proteasome > regulation > regulatory protein (PTRE1)

Organism: Selaginella moellendorffii
Source: MapMan bin assignment (PLAZA 5.0)

Genes assigned to this bin (1):
- SMO115G0073

Identifier: 19.2.5.3.1
Parent bin: Protein homeostasis > ubiquitin-proteasome system > 26S proteasome > regulation
